# Neomycin, kanamycin and gentamicin biosynthesis - Xiphophorus couchianus (Monterrey platyfish)
KEGG pathway xco00524
Organism: Xiphophorus couchianus (Monterrey platyfish) (Eukaryotes > Animals > Fishes > other Teleostei)
Projected from a reference pathway through KEGG orthologs, so not all of it need apply to this organism.
Class: Metabolism > Biosynthesis of other secondary metabolites

[Reactions]
D-Glucose => D-Glucose 6-phosphate. ATP + D-Glucose <=> ADP + D-Glucose 6-phosphate (R00299, EC 2.7.1.1, 2.7.1.2). Catalysed by hexokinase: 114143284, 114143802, 114144939, 114152600, hk2 (114154395); glucokinase: gck (114154034).
